LOC104242685 targets (part 2 of 7)
Nicotiana sylvestris, PlantRegMap

Genes with the motif in their promoter, continued:
LOC104215663, LOC104215670, LOC104215684, LOC104215685, LOC104215688, LOC104215696, LOC104215697, LOC104215700, LOC104215704, LOC104215708, LOC104215712, LOC104215713, LOC104215716, LOC104215717, LOC104215721, LOC104215723, LOC104215725, LOC104215727, LOC104215728, LOC104215730, LOC104215734, LOC104215747, LOC104215749, LOC104215754, LOC104215765,
LOC104215766, LOC104215768, LOC104215769, LOC104215770, LOC104215771, LOC104215774, LOC104215777, LOC104215782, LOC104215794, LOC104215795, LOC104215800, LOC104215804, LOC104215806, LOC104215808, LOC104215811, LOC104215812, LOC104215817, LOC104215819, LOC104215820, LOC104215821, LOC104215823, LOC104215826, LOC104215827, LOC104215828, LOC104215832,
LOC104215833, LOC104215834, LOC104215838, LOC104215840, LOC104215847, LOC104215849, LOC104215850, LOC104215851, LOC104215852, LOC104215855, LOC104215856, LOC104215857, LOC104215860, LOC104215861, LOC104215862, LOC104215865, LOC104215867, LOC104215870, LOC104215871, LOC104215872, LOC104215886, LOC104215889, LOC104215891, LOC104215893, LOC104215899,
LOC104215902, LOC104215908, LOC104215909, LOC104215910, LOC104215911, LOC104215912, LOC104215923, LOC104215926, LOC104215928, LOC104215931, LOC104215937, LOC104215939, LOC104215940, LOC104215945, LOC104215954, LOC104215956, LOC104215957, LOC104215958, LOC104215962, LOC104215964, LOC104215965, LOC104215983, LOC104215987, LOC104215989, LOC104215993,
LOC104215994, LOC104216000, LOC104216001, LOC104216011, LOC104216015, LOC104216017, LOC104216019, LOC104216024, LOC104216025, LOC104216027, LOC104216028, LOC104216029, LOC104216033, LOC104216036, LOC104216042, LOC104216046, LOC104216048, LOC104216054, LOC104216055, LOC104216056, LOC104216057, LOC104216059, LOC104216061, LOC104216063, LOC104216064,
LOC104216066, LOC104216067, LOC104216069, LOC104216076, LOC104216079, LOC104216080, LOC104216081, LOC104216083, LOC104216086, LOC104216092, LOC104216094, LOC104216100, LOC104216105, LOC104216107, LOC104216109, LOC104216110, LOC104216111, LOC104216115, LOC104216121, LOC104216123, LOC104216129, LOC104216130, LOC104216134, LOC104216136, LOC104216140,
LOC104216142, LOC104216146, LOC104216147, LOC104216148, LOC104216155, LOC104216157, LOC104216161, LOC104216162, LOC104216163, LOC104216167, LOC104216170, LOC104216203, LOC104216209, LOC104216212, LOC104216218, LOC104216222, LOC104216223, LOC104216224, LOC104216227, LOC104216232, LOC104216236, LOC104216238, LOC104216239, LOC104216247, LOC104216251,
LOC104216252, LOC104216253, LOC104216266, LOC104216268, LOC104216269, LOC104216270, LOC104216279, LOC104216280, LOC104216281, LOC104216287, LOC104216289, LOC104216294, LOC104216295, LOC104216304, LOC104216305, LOC104216309, LOC104216312, LOC104216313, LOC104216319, LOC104216323, LOC104216324, LOC104216326, LOC104216327, LOC104216332, LOC104216336,
LOC104216339, LOC104216346, LOC104216348, LOC104216350, LOC104216354, LOC104216363, LOC104216369, LOC104216370, LOC104216377, LOC104216379, LOC104216381, LOC104216383, LOC104216386, LOC104216389, LOC104216391, LOC104216395, LOC104216397, LOC104216398, LOC104216400, LOC104216406, LOC104216407, LOC104216408, LOC104216410, LOC104216416, LOC104216420,
LOC104216425, LOC104216433, LOC104216441, LOC104216442, LOC104216443, LOC104216444, LOC104216448, LOC104216457, LOC104216458, LOC104216464, LOC104216465, LOC104216467, LOC104216471, LOC104216472, LOC104216475, LOC104216477, LOC104216479, LOC104216484, LOC104216485, LOC104216487, LOC104216489, LOC104216490, LOC104216493, LOC104216495, LOC104216500,
LOC104216510, LOC104216514, LOC104216518, LOC104216521, LOC104216539, LOC104216546, LOC104216547, LOC104216549, LOC104216554, LOC104216555, LOC104216558, LOC104216563, LOC104216564, LOC104216567, LOC104216569, LOC104216573, LOC104216578, LOC104216579, LOC104216582, LOC104216587, LOC104216595, LOC104216597, LOC104216601, LOC104216609, LOC104216612,
LOC104216613, LOC104216614, LOC104216615, LOC104216617, LOC104216618, LOC104216619, LOC104216624, LOC104216631, LOC104216633, LOC104216636, LOC104216639, LOC104216641, LOC104216645, LOC104216646, LOC104216649, LOC104216650, LOC104216651, LOC104216654, LOC104216658, LOC104216659, LOC104216660, LOC104216661, LOC104216663, LOC104216667, LOC104216678,
LOC104216680, LOC104216685, LOC104216695, LOC104216697, LOC104216699, LOC104216702, LOC104216703, LOC104216704, LOC104216707, LOC104216708, LOC104216716, LOC104216718, LOC104216719, LOC104216722, LOC104216725, LOC104216727, LOC104216728, LOC104216729, LOC104216730, LOC104216732, LOC104216734, LOC104216735, LOC104216737, LOC104216739, LOC104216741,
LOC104216742, LOC104216743, LOC104216746, LOC104216747, LOC104216754, LOC104216756, LOC104216758, LOC104216765, LOC104216769, LOC104216771, LOC104216772, LOC104216776, LOC104216780, LOC104216786, LOC104216788, LOC104216791, LOC104216794, LOC104216798, LOC104216801, LOC104216807, LOC104216811, LOC104216820, LOC104216825, LOC104216827, LOC104216828,
LOC104216829, LOC104216833, LOC104216838, LOC104216839, LOC104216841, LOC104216843, LOC104216850, LOC104216851, LOC104216852, LOC104216853, LOC104216856, LOC104216858, LOC104216859, LOC104216863, LOC104216865, LOC104216867, LOC104216868, LOC104216869, LOC104216872, LOC104216881, LOC104216882, LOC104216883, LOC104216886, LOC104216890, LOC104216894,
LOC104216895, LOC104216901, LOC104216905, LOC104216906, LOC104216913, LOC104216919, LOC104216920, LOC104216926, LOC104216927, LOC104216929, LOC104216931, LOC104216935, LOC104216942, LOC104216944, LOC104216950, LOC104216958, LOC104216959, LOC104216963, LOC104216967, LOC104216969, LOC104216982, LOC104216984, LOC104216985, LOC104216986, LOC104216988,
LOC104216989, LOC104216992, LOC104216998, LOC104216999, LOC104217002, LOC104217010, LOC104217013, LOC104217019, LOC104217028, LOC104217030, LOC104217038, LOC104217040, LOC104217042, LOC104217050, LOC104217058, LOC104217064, LOC104217066, LOC104217067, LOC104217068, LOC104217070, LOC104217072, LOC104217073, LOC104217075, LOC104217076, LOC104217084,
LOC104217085, LOC104217089, LOC104217093, LOC104217103, LOC104217105, LOC104217108, LOC104217109, LOC104217112, LOC104217117, LOC104217122, LOC104217124, LOC104217125, LOC104217131, LOC104217135, LOC104217136, LOC104217138, LOC104217140, LOC104217142, LOC104217145, LOC104217147, LOC104217148, LOC104217150, LOC104217152, LOC104217164, LOC104217166,
LOC104217172, LOC104217180, LOC104217190, LOC104217195, LOC104217196, LOC104217200, LOC104217201, LOC104217212, LOC104217213, LOC104217214, LOC104217215, LOC104217222, LOC104217230, LOC104217231, LOC104217234, LOC104217236, LOC104217242, LOC104217243, LOC104217250, LOC104217254, LOC104217256, LOC104217258, LOC104217261, LOC104217270, LOC104217271,
LOC104217273, LOC104217275, LOC104217281, LOC104217282, LOC104217285, LOC104217286, LOC104217287, LOC104217288, LOC104217290, LOC104217293, LOC104217297, LOC104217300, LOC104217301, LOC104217305, LOC104217308, LOC104217310, LOC104217319, LOC104217322, LOC104217323, LOC104217328, LOC104217330, LOC104217333, LOC104217334, LOC104217335, LOC104217336,
LOC104217337, LOC104217342, LOC104217343, LOC104217344, LOC104217345, LOC104217349, LOC104217351, LOC104217354, LOC104217356, LOC104217358, LOC104217359, LOC104217363, LOC104217366, LOC104217368, LOC104217369, LOC104217371, LOC104217373, LOC104217377, LOC104217380, LOC104217381, LOC104217385, LOC104217391, LOC104217399, LOC104217402, LOC104217405,
LOC104217408, LOC104217409, LOC104217415, LOC104217416, LOC104217421, LOC104217422, LOC104217425, LOC104217426, LOC104217427, LOC104217436, LOC104217443, LOC104217445, LOC104217452, LOC104217454, LOC104217457, LOC104217461, LOC104217465, LOC104217467, LOC104217468, LOC104217470, LOC104217474, LOC104217475, LOC104217477, LOC104217478, LOC104217485,
LOC104217486, LOC104217487, LOC104217490, LOC104217494, LOC104217495, LOC104217497, LOC104217498, LOC104217499, LOC104217500, LOC104217501, LOC104217502, LOC104217512, LOC104217518, LOC104217521, LOC104217522, LOC104217526, LOC104217527, LOC104217528, LOC104217542, LOC104217547, LOC104217548, LOC104217549, LOC104217552, LOC104217565, LOC104217569,
LOC104217578, LOC104217580, LOC104217583, LOC104217585, LOC104217589, LOC104217590, LOC104217591, LOC104217594, LOC104217595, LOC104217598, LOC104217599, LOC104217603, LOC104217609, LOC104217610, LOC104217616, LOC104217619, LOC104217620, LOC104217621, LOC104217626, LOC104217627, LOC104217631, LOC104217633, LOC104217634, LOC104217635, LOC104217637,
LOC104217649, LOC104217651, LOC104217656, LOC104217658, LOC104217659, LOC104217661, LOC104217662, LOC104217668, LOC104217670, LOC104217673, LOC104217675, LOC104217676, LOC104217679, LOC104217689, LOC104217697, LOC104217701, LOC104217706, LOC104217708, LOC104217711, LOC104217713, LOC104217723, LOC104217724, LOC104217733, LOC104217736, LOC104217740,
LOC104217741, LOC104217742, LOC104217747, LOC104217750, LOC104217751, LOC104217752, LOC104217757, LOC104217758, LOC104217759, LOC104217762, LOC104217772, LOC104217775, LOC104217781, LOC104217785, LOC104217786, LOC104217787, LOC104217791, LOC104217792, LOC104217794, LOC104217795, LOC104217798, LOC104217805, LOC104217806, LOC104217807, LOC104217808,
LOC104217809, LOC104217810, LOC104217811, LOC104217813, LOC104217818, LOC104217819, LOC104217820, LOC104217821, LOC104217823, LOC104217828, LOC104217829, LOC104217830, LOC104217831, LOC104217832, LOC104217835, LOC104217836, LOC104217837, LOC104217839, LOC104217841, LOC104217850, LOC104217852, LOC104217859, LOC104217860, LOC104217862, LOC104217863,
LOC104217868, LOC104217869, LOC104217870, LOC104217872, LOC104217873, LOC104217877, LOC104217882, LOC104217884, LOC104217885, LOC104217889, LOC104217891, LOC104217894, LOC104217895, LOC104217896, LOC104217903, LOC104217905, LOC104217908, LOC104217911, LOC104217914, LOC104217917, LOC104217918, LOC104217921, LOC104217922, LOC104217924, LOC104217926,
LOC104217931, LOC104217934, LOC104217936, LOC104217937, LOC104217938, LOC104217939, LOC104217940, LOC104217943, LOC104217947, LOC104217949, LOC104217952, LOC104217957, LOC104217959, LOC104217961, LOC104217963, LOC104217968, LOC104217971, LOC104217972, LOC104217977, LOC104217988, LOC104217989, LOC104217993, LOC104218000, LOC104218002, LOC104218004,
LOC104218007, LOC104218008, LOC104218009, LOC104218018, LOC104218021, LOC104218024, LOC104218025, LOC104218031, LOC104218032, LOC104218034, LOC104218036, LOC104218037, LOC104218038, LOC104218039, LOC104218047, LOC104218048, LOC104218051, LOC104218059, LOC104218062, LOC104218065, LOC104218066, LOC104218067, LOC104218070, LOC104218072, LOC104218073,
LOC104218079, LOC104218085, LOC104218087, LOC104218089, LOC104218093, LOC104218096, LOC104218099, LOC104218101, LOC104218102, LOC104218104, LOC104218106, LOC104218107, LOC104218110, LOC104218116, LOC104218117, LOC104218119, LOC104218121, LOC104218128, LOC104218131, LOC104218137, LOC104218138, LOC104218139, LOC104218140, LOC104218141, LOC104218143,
LOC104218157, LOC104218158, LOC104218163, LOC104218165, LOC104218168, LOC104218171, LOC104218172, LOC104218176, LOC104218179, LOC104218180, LOC104218184, LOC104218185, LOC104218190, LOC104218211, LOC104218212, LOC104218213, LOC104218218, LOC104218227, LOC104218237, LOC104218240, LOC104218247, LOC104218248, LOC104218252, LOC104218254, LOC104218255,
LOC104218265, LOC104218270, LOC104218271, LOC104218272, LOC104218273, LOC104218279, LOC104218285, LOC104218288, LOC104218293, LOC104218297, LOC104218302, LOC104218306, LOC104218308, LOC104218309, LOC104218311, LOC104218312, LOC104218314, LOC104218319, LOC104218322, LOC104218323, LOC104218327, LOC104218331, LOC104218333, LOC104218335, LOC104218336,
LOC104218337, LOC104218344, LOC104218346, LOC104218355, LOC104218360, LOC104218363, LOC104218364, LOC104218372, LOC104218381, LOC104218382, LOC104218383, LOC104218388, LOC104218393, LOC104218395, LOC104218397, LOC104218404, LOC104218410, LOC104218412, LOC104218413, LOC104218425, LOC104218427, LOC104218429, LOC104218438, LOC104218439, LOC104218445,
LOC104218451, LOC104218462, LOC104218469, LOC104218473, LOC104218474, LOC104218477, LOC104218483, LOC104218487, LOC104218490, LOC104218493, LOC104218502, LOC104218510, LOC104218514, LOC104218523, LOC104218524, LOC104218525, LOC104218526, LOC104218527, LOC104218529, LOC104218532, LOC104218533, LOC104218534, LOC104218535, LOC104218536, LOC104218538,
LOC104218539, LOC104218544, LOC104218545, LOC104218556, LOC104218562, LOC104218567, LOC104218573, LOC104218574, LOC104218582, LOC104218587, LOC104218591, LOC104218592, LOC104218594, LOC104218598, LOC104218601, LOC104218602, LOC104218605, LOC104218612, LOC104218622, LOC104218623, LOC104218624, LOC104218626, LOC104218642, LOC104218649, LOC104218650,
LOC104218654, LOC104218655, LOC104218657, LOC104218662, LOC104218665, LOC104218669, LOC104218670, LOC104218671, LOC104218672, LOC104218673, LOC104218676, LOC104218677, LOC104218682, LOC104218685, LOC104218688, LOC104218689, LOC104218692, LOC104218701, LOC104218704, LOC104218706, LOC104218711, LOC104218713, LOC104218714, LOC104218721, LOC104218726,
LOC104218727, LOC104218732, LOC104218735, LOC104218739, LOC104218740, LOC104218741, LOC104218742, LOC104218748, LOC104218751, LOC104218753, LOC104218757, LOC104218758, LOC104218759, LOC104218760, LOC104218762, LOC104218765, LOC104218766, LOC104218767, LOC104218768, LOC104218770, LOC104218773, LOC104218775, LOC104218777, LOC104218781, LOC104218783,
LOC104218784, LOC104218787, LOC104218789, LOC104218790, LOC104218792, LOC104218795, LOC104218800, LOC104218802, LOC104218803, LOC104218804, LOC104218806, LOC104218807, LOC104218808, LOC104218816, LOC104218822, LOC104218826, LOC104218836, LOC104218837, LOC104218838, LOC104218841, LOC104218843, LOC104218844, LOC104218847, LOC104218848, LOC104218849,
LOC104218852, LOC104218853, LOC104218854, LOC104218855, LOC104218862, LOC104218870, LOC104218871, LOC104218877, LOC104218879, LOC104218882, LOC104218883, LOC104218886, LOC104218890, LOC104218895, LOC104218900, LOC104218904, LOC104218907, LOC104218913, LOC104218915, LOC104218921, LOC104218924, LOC104218927, LOC104218929, LOC104218934, LOC104218937,
LOC104218951, LOC104218952, LOC104218953, LOC104218957, LOC104218959, LOC104218964, LOC104218969, LOC104218970, LOC104218974, LOC104218981, LOC104218987, LOC104218988, LOC104218993, LOC104218996, LOC104219001, LOC104219002, LOC104219003, LOC104219005, LOC104219007, LOC104219011, LOC104219014, LOC104219016, LOC104219017, LOC104219020, LOC104219021,
LOC104219022, LOC104219024, LOC104219027, LOC104219028, LOC104219030, LOC104219031, LOC104219032, LOC104219034, LOC104219036, LOC104219038, LOC104219041, LOC104219042, LOC104219046, LOC104219050, LOC104219056, LOC104219057, LOC104219058, LOC104219059, LOC104219061, LOC104219062, LOC104219065, LOC104219066, LOC104219067, LOC104219069, LOC104219071,
LOC104219076, LOC104219082, LOC104219096, LOC104219098, LOC104219101, LOC104219102, LOC104219105, LOC104219115, LOC104219119, LOC104219124, LOC104219126, LOC104219129, LOC104219130, LOC104219131, LOC104219132, LOC104219135, LOC104219137, LOC104219143, LOC104219144, LOC104219146, LOC104219150, LOC104219152, LOC104219154, LOC104219157, LOC104219161,
LOC104219164, LOC104219165, LOC104219166, LOC104219167, LOC104219171, LOC104219172, LOC104219174, LOC104219179, LOC104219184, LOC104219189, LOC104219205, LOC104219220, LOC104219221, LOC104219222, LOC104219224, LOC104219227, LOC104219228, LOC104219236, LOC104219237, LOC104219246, LOC104219247, LOC104219253, LOC104219256, LOC104219257, LOC104219259,
LOC104219260, LOC104219261, LOC104219272, LOC104219273, LOC104219274, LOC104219276, LOC104219277, LOC104219281, LOC104219282, LOC104219283, LOC104219288, LOC104219295, LOC104219299, LOC104219300, LOC104219301, LOC104219305, LOC104219312, LOC104219316, LOC104219328, LOC104219329, LOC104219333, LOC104219340, LOC104219341, LOC104219344, LOC104219346,
LOC104219349, LOC104219354, LOC104219355, LOC104219357, LOC104219365, LOC104219368, LOC104219375, LOC104219377, LOC104219379, LOC104219384, LOC104219388, LOC104219391, LOC104219394, LOC104219402, LOC104219403, LOC104219404, LOC104219405, LOC104219407, LOC104219412, LOC104219418, LOC104219419, LOC104219421, LOC104219439, LOC104219445, LOC104219446,
LOC104219447, LOC104219449, LOC104219451, LOC104219453, LOC104219458, LOC104219459, LOC104219461, LOC104219464, LOC104219466, LOC104219477, LOC104219478, LOC104219479, LOC104219480, LOC104219481, LOC104219484, LOC104219487, LOC104219500, LOC104219502, LOC104219503, LOC104219504, LOC104219508, LOC104219509, LOC104219511, LOC104219513, LOC104219516,
LOC104219518, LOC104219520, LOC104219522, LOC104219526, LOC104219531, LOC104219532, LOC104219537, LOC104219540, LOC104219541, LOC104219543, LOC104219553, LOC104219556, LOC104219559, LOC104219560, LOC104219566, LOC104219570, LOC104219580, LOC104219581, LOC104219582, LOC104219583, LOC104219590, LOC104219592, LOC104219595, LOC104219596, LOC104219599,
LOC104219609, LOC104219617, LOC104219621, LOC104219625, LOC104219632, LOC104219635, LOC104219641, LOC104219649, LOC104219652, LOC104219654, LOC104219669, LOC104219670, LOC104219672, LOC104219673, LOC104219679, LOC104219690, LOC104219694, LOC104219703, LOC104219704, LOC104219705, LOC104219706, LOC104219707, LOC104219710, LOC104219711, LOC104219713,
LOC104219715, LOC104219726, LOC104219727, LOC104219734, LOC104219738, LOC104219745, LOC104219747, LOC104219748, LOC104219754, LOC104219755, LOC104219756, LOC104219757, LOC104219762, LOC104219768, LOC104219770, LOC104219775, LOC104219778, LOC104219783, LOC104219785, LOC104219787, LOC104219788, LOC104219792, LOC104219796, LOC104219801, LOC104219810,
LOC104219813, LOC104219814, LOC104219815, LOC104219816, LOC104219826, LOC104219850, LOC104219853, LOC104219858, LOC104219859, LOC104219860, LOC104219865, LOC104219868, LOC104219870, LOC104219871, LOC104219874, LOC104219875, LOC104219876, LOC104219878, LOC104219884, LOC104219888, LOC104219889, LOC104219890, LOC104219894, LOC104219898, LOC104219899,
LOC104219910, LOC104219912, LOC104219915, LOC104219917, LOC104219919, LOC104219924, LOC104219927, LOC104219928, LOC104219929, LOC104219930, LOC104219932, LOC104219942, LOC104219943, LOC104219948, LOC104219950, LOC104219951, LOC104219957, LOC104219961, LOC104219976, LOC104219978, LOC104219979, LOC104219980, LOC104219981, LOC104219982, LOC104219983,
LOC104219985, LOC104219989, LOC104219991, LOC104219992, LOC104220002, LOC104220006, LOC104220011, LOC104220012, LOC104220019, LOC104220020, LOC104220024, LOC104220028, LOC104220029, LOC104220034, LOC104220036, LOC104220042, LOC104220045, LOC104220046, LOC104220052, LOC104220057, LOC104220068, LOC104220070, LOC104220074, LOC104220075, LOC104220083,
LOC104220084, LOC104220086, LOC104220088, LOC104220089, LOC104220091, LOC104220092, LOC104220095, LOC104220099, LOC104220101, LOC104220105, LOC104220106, LOC104220111, LOC104220114, LOC104220115, LOC104220119, LOC104220121, LOC104220125, LOC104220127, LOC104220129, LOC104220132, LOC104220133, LOC104220134, LOC104220141, LOC104220152, LOC104220153,
LOC104220154, LOC104220157, LOC104220159, LOC104220160, LOC104220162, LOC104220163, LOC104220167, LOC104220170, LOC104220171, LOC104220172, LOC104220176, LOC104220181, LOC104220187, LOC104220188, LOC104220192, LOC104220194, LOC104220196, LOC104220202, LOC104220212, LOC104220213, LOC104220221, LOC104220222, LOC104220224, LOC104220229, LOC104220232,
LOC104220234, LOC104220239, LOC104220240, LOC104220241, LOC104220244, LOC104220246, LOC104220259, LOC104220262, LOC104220263, LOC104220266, LOC104220268, LOC104220273, LOC104220279, LOC104220284, LOC104220287, LOC104220288, LOC104220289, LOC104220292, LOC104220296, LOC104220297, LOC104220298, LOC104220309, LOC104220310, LOC104220313, LOC104220317,
LOC104220318, LOC104220319, LOC104220321, LOC104220324, LOC104220327, LOC104220339, LOC104220340, LOC104220341, LOC104220342, LOC104220350, LOC104220354, LOC104220358, LOC104220359, LOC104220367, LOC104220368, LOC104220369, LOC104220375, LOC104220376, LOC104220377, LOC104220378, LOC104220379, LOC104220382, LOC104220388, LOC104220389, LOC104220400,
LOC104220408, LOC104220411, LOC104220413, LOC104220415, LOC104220424, LOC104220433, LOC104220434, LOC104220436, LOC104220438, LOC104220439, LOC104220446, LOC104220451, LOC104220453, LOC104220454, LOC104220455, LOC104220456, LOC104220458, LOC104220464, LOC104220467, LOC104220468, LOC104220470, LOC104220472, LOC104220473, LOC104220483, LOC104220484,
LOC104220485, LOC104220491, LOC104220492, LOC104220493, LOC104220494, LOC104220495, LOC104220499, LOC104220506, LOC104220511, LOC104220516, LOC104220521, LOC104220524, LOC104220526, LOC104220531, LOC104220532, LOC104220533, LOC104220534, LOC104220536, LOC104220540, LOC104220549, LOC104220550, LOC104220551, LOC104220553, LOC104220560, LOC104220566,
LOC104220567, LOC104220568, LOC104220572, LOC104220574, LOC104220576, LOC104220577, LOC104220587, LOC104220601, LOC104220602, LOC104220604, LOC104220608, LOC104220614, LOC104220615, LOC104220622, LOC104220630, LOC104220632, LOC104220633, LOC104220641, LOC104220646, LOC104220649, LOC104220655, LOC104220659, LOC104220660, LOC104220662, LOC104220671,
LOC104220672, LOC104220679, LOC104220681, LOC104220682, LOC104220684, LOC104220685, LOC104220687, LOC104220688, LOC104220689, LOC104220690, LOC104220693, LOC104220697, LOC104220705, LOC104220709, LOC104220710, LOC104220711, LOC104220720, LOC104220724, LOC104220726, LOC104220727, LOC104220732, LOC104220733, LOC104220734, LOC104220737, LOC104220742,
LOC104220743, LOC104220747, LOC104220750, LOC104220752, LOC104220758, LOC104220763, LOC104220770, LOC104220771, LOC104220774, LOC104220775, LOC104220776, LOC104220778, LOC104220779, LOC104220780, LOC104220788, LOC104220789, LOC104220791, LOC104220799, LOC104220801, LOC104220802, LOC104220806, LOC104220809, LOC104220814, LOC104220816, LOC104220818,
LOC104220822, LOC104220824, LOC104220830, LOC104220834, LOC104220835, LOC104220852, LOC104220853, LOC104220854, LOC104220856, LOC104220858, LOC104220860, LOC104220861, LOC104220862, LOC104220875, LOC104220889, LOC104220891, LOC104220892, LOC104220898, LOC104220900, LOC104220901, LOC104220904, LOC104220905, LOC104220918, LOC104220919, LOC104220921,
LOC104220923, LOC104220925, LOC104220927, LOC104220930, LOC104220935, LOC104220942, LOC104220945, LOC104220947, LOC104220951, LOC104220952, LOC104220953, LOC104220959, LOC104220964, LOC104220965, LOC104220966, LOC104220968, LOC104220981, LOC104220987, LOC104220989, LOC104220990, LOC104220994, LOC104220998, LOC104221002, LOC104221008, LOC104221009,
LOC104221013, LOC104221014, LOC104221015, LOC104221017, LOC104221023, LOC104221027, LOC104221032, LOC104221037, LOC104221043, LOC104221048, LOC104221052, LOC104221065, LOC104221068, LOC104221070, LOC104221072, LOC104221073, LOC104221077, LOC104221082, LOC104221084, LOC104221092, LOC104221095, LOC104221098, LOC104221099, LOC104221101, LOC104221103,
LOC104221119, LOC104221120, LOC104221121, LOC104221122, LOC104221124, LOC104221131, LOC104221134, LOC104221135, LOC104221137, LOC104221138, LOC104221143, LOC104221149, LOC104221150, LOC104221152, LOC104221153, LOC104221156, LOC104221157, LOC104221160, LOC104221164, LOC104221166, LOC104221167, LOC104221169, LOC104221175, LOC104221182, LOC104221184,
LOC104221191, LOC104221192, LOC104221194, LOC104221196, LOC104221198, LOC104221199, LOC104221204, LOC104221205, LOC104221208, LOC104221211, LOC104221219, LOC104221222, LOC104221225, LOC104221228, LOC104221230, LOC104221233, LOC104221239, LOC104221241, LOC104221244, LOC104221250, LOC104221251, LOC104221252, LOC104221258, LOC104221264, LOC104221270,
LOC104221281, LOC104221286, LOC104221287, LOC104221289, LOC104221290, LOC104221293, LOC104221295, LOC104221307, LOC104221309, LOC104221313, LOC104221316, LOC104221322, LOC104221323, LOC104221326, LOC104221331, LOC104221332, LOC104221334, LOC104221339, LOC104221340, LOC104221345, LOC104221352, LOC104221355, LOC104221357, LOC104221360, LOC104221363,
LOC104221370, LOC104221373, LOC104221377, LOC104221383, LOC104221384, LOC104221390, LOC104221394, LOC104221395, LOC104221403, LOC104221409, LOC104221410, LOC104221411, LOC104221413, LOC104221415, LOC104221417, LOC104221418, LOC104221419, LOC104221420, LOC104221422, LOC104221423, LOC104221425, LOC104221426, LOC104221428, LOC104221429, LOC104221430
